Organism: Anaplasma ovis str. Haibei. Proteins placed by automatic annotation (unreviewed entries).

Sub-pathway: IMP from 5-formamido-1-(5-phospho-D-ribosyl)imidazole-4-carboxamide
Step 1 of 1: IMP cyclohydrolase (EC 3.5.4.10); phosphoribosylaminoimidazolecarboxamide formyltransferase (EC 2.1.2.3). Genes: purH (AOV_04120, A0A2Z2LGR9)
  IMP + H2O = 5-formamido-1-(5-phospho-D-ribosyl)imidazole-4-carboxamide [RHEA:18445]
  (6R)-10-formyltetrahydrofolate + 5-amino-1-(5-phospho-beta-D-ribosyl)imidazole-4-carboxamide = 5-formamido-1-(5-phospho-D-ribosyl)imidazole-4-carboxamide + (6S)-5,6,7,8-tetrahydrofolate [RHEA:22192]

Sub-pathway: N(1)-(5-phospho-D-ribosyl)glycinamide from 5-phospho-alpha-D-ribose 1-diphosphate
Step 1 of 2: amidophosphoribosyltransferase (EC 2.4.2.14). Genes: purF (AOV_04530, A0A2Z2LFD5)
  5-phospho-beta-D-ribosylamine + L-glutamate + diphosphate = 5-phospho-alpha-D-ribose 1-diphosphate + L-glutamine + H2O [RHEA:14905]
Step 2 of 2: phosphoribosylamine--glycine ligase (EC 6.3.4.13). Genes: purD (AOV_03720, A0A2Z2L8K7)
  5-phospho-beta-D-ribosylamine + glycine + ATP = N(1)-(5-phospho-beta-D-ribosyl)glycinamide + ADP + phosphate + H(+) [RHEA:17453]

Sub-pathway: N(2)-formyl-N(1)-(5-phospho-D-ribosyl)glycinamide from N(1)-(5-phospho-D-ribosyl)glycinamide (10-formyl THF route)
Step 1 of 1: phosphoribosylglycinamide formyltransferase 1 (EC 2.1.2.2). Genes: purN (AOV_02435, A0A2Z2LH05)
  N(1)-(5-phospho-beta-D-ribosyl)glycinamide + (6R)-10-formyltetrahydrofolate = N(2)-formyl-N(1)-(5-phospho-beta-D-ribosyl)glycinamide + (6S)-5,6,7,8-tetrahydrofolate + H(+) [RHEA:15053]

Sub-pathway: 5-amino-1-(5-phospho-D-ribosyl)imidazole from N(2)-formyl-N(1)-(5-phospho-D-ribosyl)glycinamide
Step 1 of 2: phosphoribosylformylglycinamidine synthase (EC 6.3.5.3). Genes: purL (AOV_03595, A0A2Z2LGN9)
  N(2)-formyl-N(1)-(5-phospho-beta-D-ribosyl)glycinamide + L-glutamine + ATP + H2O = 2-formamido-N(1)-(5-O-phospho-beta-D-ribosyl)acetamidine + L-glutamate + ADP + phosphate + H(+) [RHEA:17129]
Step 2 of 2: phosphoribosylformylglycinamidine cyclo-ligase (EC 6.3.3.1). Genes: purM (AOV_03630, A0A2Z2L995)
  2-formamido-N(1)-(5-O-phospho-beta-D-ribosyl)acetamidine + ATP = 5-amino-1-(5-phospho-beta-D-ribosyl)imidazole + ADP + phosphate + H(+) [RHEA:23032]

Sub-pathway: 5-amino-1-(5-phospho-D-ribosyl)imidazole-4-carboxylate from 5-amino-1-(5-phospho-D-ribosyl)imidazole (N5-CAIR route)
Step 1 of 2: 5-(carboxyamino)imidazole ribonucleotide synthase (EC 6.3.4.18). Genes: purK (AOV_03820, A0A2Z2LGQ6)
  5-amino-1-(5-phospho-beta-D-ribosyl)imidazole + hydrogencarbonate + ATP = 5-carboxyamino-1-(5-phospho-D-ribosyl)imidazole + ADP + phosphate + 2 H(+) [RHEA:19317]
Step 2 of 2: 5-(carboxyamino)imidazole ribonucleotide mutase (EC 5.4.99.18). Genes: purE (AOV_04410, A0A2Z2LCT4)
  5-carboxyamino-1-(5-phospho-D-ribosyl)imidazole + H(+) = 5-amino-1-(5-phospho-D-ribosyl)imidazole-4-carboxylate [RHEA:13193]

Sub-pathway: 5-amino-1-(5-phospho-D-ribosyl)imidazole-4-carboxamide from 5-amino-1-(5-phospho-D-ribosyl)imidazole-4-carboxylate
Step 1 of 2: phosphoribosylaminoimidazolesuccinocarboxamide synthase (EC 6.3.2.6). Genes: purC (AOV_00320, A0A2Z2L7K5)
  5-amino-1-(5-phospho-D-ribosyl)imidazole-4-carboxylate + L-aspartate + ATP = (2S)-2-[5-amino-1-(5-phospho-beta-D-ribosyl)imidazole-4-carboxamido]succinate + ADP + phosphate + 2 H(+) [RHEA:22628]
Step 2 of 2: adenylosuccinate lyase (EC 4.3.2.2). Genes: AOV_01230 (A0A2Z2LEN7)
  N(6)-(1,2-dicarboxyethyl)-AMP = fumarate + AMP [RHEA:16853]
  (2S)-2-[5-amino-1-(5-phospho-beta-D-ribosyl)imidazole-4-carboxamido]succinate = 5-amino-1-(5-phospho-beta-D-ribosyl)imidazole-4-carboxamide + fumarate [RHEA:23920]

Pathway: IMP biosynthesis via de novo pathway (purine metabolism) in Anaplasma ovis str. Haibei.
